Organism: Pan troglodytes

Ligands in cell-cell communication lists:
RSPO1: listed by ConnectomeDB2025; inferred from the human pair; PMID 21693646, 21727895
RSPO2: listed by ConnectomeDB2025; inferred from the human pair; PMID 21693646, 21727895
RSPO3: listed by ConnectomeDB2025; inferred from the human pair; PMID 21693646, 21727895
RSPO4: listed by ConnectomeDB2025; inferred from the human pair; PMID 21693646, 21727895
WNT3A: listed by ConnectomeDB2025; inferred from the human pair; PMID 22473993

Receptor: LGR5